N-acetylneuraminate degradation in Oryzias javanicus

Class: Amino-sugar metabolism. Proteins placed by automatic annotation (unreviewed entries).

Sub-pathway: D-fructose 6-phosphate from N-acetylneuraminate
Step 4 of 5: N-acetylglucosamine-6-phosphate deacetylase (EC 3.5.1.25). Genes: OJAV_G00082930 (A0A3S2Q4M1)
  N-acetyl-D-glucosamine 6-phosphate + H2O = D-glucosamine 6-phosphate + acetate [RHEA:22936]

Not placed at a step:
Member: N-acylglucosamine 2-epimerase (EC 5.1.3.8). Genes: OJAV_G00071960 (A0A437D9E4)
  an N-acyl-D-glucosamine = an N-acyl-D-mannosamine [RHEA:19033]
